Glutathione biosynthesis in Clostridium butyricum E4 str. BoNT E BL5262

Class: Sulfur metabolism. Proteins placed by automatic annotation (unreviewed entries).

Sub-pathway: glutathione from L-cysteine and L-glutamate
Step 1 of 2: glutamate--cysteine ligase (EC 6.3.2.2); glutathione synthase (EC 6.3.2.3). Genes: gshAB (CLP_2435, C4IJ47)
  L-cysteine + L-glutamate + ATP = gamma-L-glutamyl-L-cysteine + ADP + phosphate + H(+) [RHEA:13285]
  gamma-L-glutamyl-L-cysteine + glycine + ATP = glutathione + ADP + phosphate + H(+) [RHEA:13557]
